Pentose and glucuronate interconversions - Weissella coleopterorum
KEGG pathway wco00040
Organism: Weissella coleopterorum (Prokaryotes > Bacteria > Bacilli > Weissella)
Projected from a reference pathway through KEGG orthologs, so not all of it need apply to this organism.
Class: Metabolism > Carbohydrate metabolism

Glucuronate degradation, glucuronate => pyruvate + glyceraldehyde-3P (module M00061, complete in this genome)
1. D-Glucuronate <=> D-Fructuronate (R01482, EC 5.3.1.12). Catalysed by glucuronate isomerase: uxaC (G7084_07680).
2. D-Fructuronate <=> D-Mannonate. D-Mannonate + NAD+ <=> D-Fructuronate + NADH + H+ (R02454, EC 1.1.1.57). Catalysed by fructuronate reductase: G7084_07675.
3. D-Mannonate <=> 2-Dehydro-3-deoxy-D-gluconate. D-Mannonate <=> 2-Dehydro-3-deoxy-D-gluconate + H2O (R05606, EC 4.2.1.8). Catalysed by mannonate dehydratase: uxuA (G7084_07705).
4. 2-Dehydro-3-deoxy-D-gluconate <=> 2-Dehydro-3-deoxy-6-phospho-D-gluconate. ATP + 2-Dehydro-3-deoxy-D-gluconate <=> ADP + 2-Dehydro-3-deoxy-6-phospho-D-gluconate (R01541, EC 2.7.1.45). Catalysed by 2-dehydro-3-deoxygluconokinase: G7084_02555, G7084_07715.
5. 2-Dehydro-3-deoxy-6-phospho-D-gluconate <=> Pyruvate + D-Glyceraldehyde 3-phosphate. 2-Dehydro-3-deoxy-6-phospho-D-gluconate <=> D-Glyceraldehyde 3-phosphate + Pyruvate (R05605, EC 4.1.2.14). Catalysed by 2-dehydro-3-deoxyphosphogluconate aldolase / (4S)-4-hydroxy-2-oxoglutarate aldolase: eda (G7084_07725).

Further reactions
  D-Xylulose <=> D-Xylulose 5-phosphate. ATP + D-Xylulose <=> ADP + D-Xylulose 5-phosphate (R01639, EC 2.7.1.17). Catalysed by xylulokinase: xylB (G7084_07585).
  D-Glucose 1-phosphate => UDP-glucose. UTP + D-Glucose 1-phosphate <=> Diphosphate + UDP-glucose (R00289, EC 2.7.7.9). Catalysed by UTP--glucose-1-phosphate uridylyltransferase: galU (G7084_06760).
  D-Galacturonate <=> D-Tagaturonate (R01983, EC 5.3.1.12). Catalysed by glucuronate isomerase: uxaC.
  D-Xylose <=> D-Xylulose (R01432, EC 5.3.1.5). Catalysed by xylose isomerase: xylA (G7084_07590).
  D-Xylulose <=> D-Lyxose (R01898, EC 5.3.1.15). Catalysed by D-lyxose ketol-isomerase: G7084_01755.
  5-Dehydro-4-deoxy-D-glucuronate <=> (4S)-4,6-Dihydroxy-2,5-dioxohexanoate (R04383, EC 5.3.1.17). Catalysed by 4-deoxy-L-threo-5-hexosulose-uronate ketol-isomerase: kduI (G7084_07740).
  2-Dehydro-3-deoxy-D-gluconate <=> (4S)-4,6-Dihydroxy-2,5-dioxohexanoate. 2-Dehydro-3-deoxy-D-gluconate + NAD+ <=> (4S)-4,6-Dihydroxy-2,5-dioxohexanoate + NADH + H+ (R01542, EC 1.1.1.127). Catalysed by 2-dehydro-3-deoxy-D-gluconate 5-dehydrogenase: kduD (G7084_07735).
  D-Ribulose 5-phosphate <=> D-Xylulose 5-phosphate (R01529, EC 5.1.3.1). Catalysed by ribulose-phosphate 3-epimerase: G7084_04560.
  L-Arabinose <=> L-Ribulose (R01761, EC 5.3.1.4). Catalysed by L-arabinose isomerase: araA (G7084_03130).

Modules complete in this genome
  Glucuronate degradation, glucuronate => pyruvate + glyceraldehyde-3P (M00061)
